Chromatin organisation > post-translational histone modification > histone acetylation > NuA4 histone acetyltransferase complex > Piccolo module > methylation reader component ING1
Chlamydomonas reinhardtii, MapMan bin assignment (PLAZA 5.0)

Identifier: 12.3.1.1.1.4
Parent bin: Chromatin organisation > post-translational histone modification > histone acetylation > NuA4 histone acetyltransferase complex > Piccolo module

Genes assigned to this bin (2):
- CHLRE_07g357650v5 (uncharacterized protein)
- CHLRE_16g668200v5 (uncharacterized protein)
